Organism: Hanseniaspora osmophila. Proteins placed by automatic annotation (unreviewed entries).

Sub-pathway: prephenate from chorismate
Step 1 of 1: chorismate mutase (EC 5.4.99.5). Genes: AWRI3579_g2168 (A0A1E5RE66)
  chorismate = prephenate [RHEA:13897]

Pathway: prephenate biosynthesis (metabolic intermediate biosynthesis) in Hanseniaspora osmophila.
